cycloartenol biosynthesis

Organism: Brassica oleracea var. oleracea
Source: Boleracea_oleraceaCyc enzyme list, placed on PMN pathways by enzyme name (computationally predicted pathway/genome database)

Identifier: PWY-8028
Pathway class: Sterol Biosynthesis; Triterpenoid Biosynthesis
Linked pathways: cycloartenol -> ergosterol biosynthesis II; (3S)-2,3-epoxy-2,3-dihydrosqualene -> epoxysqualene biosynthesis
Evidence in the reference record: experimental
References: PMID 18154734

Summary (from the reference record of this pathway):
Oxidosqualene cyclases (OSCs) are among the most conserved sterol bosynthetic enzymes at the sequence level, and homologues have been detected in all species capable of sterol synthesis. There are two main types of sterols-producing OSCs based on the end product of the cyclization: EC 5.4.99.7, lanosterol synthase, which is found in animals, fungi, choanozoa, trypanosomatids, dinoflagellates, and some bacteria such as Methylococcus capsulatus; and EC 5.4.99.8, cycloartenol synthase, which is found in higher plants, red and green algae, amoebozoa, diatoms, euglenids, heterolobosea and some bacteria such as Stigmatella aurantiaca (see cycloartenol biosynthesis) [PMID 12519197, 24596261]. A rare third type is EC 5.4.99.47, parkeol synthase [PMID 21526825]. The reaction catalyzed by OSCs is remarkably complex [PMID 16754609]. The key steps in the cyclization include: 1. Positioning of squalene 2,3-epoxide in a prefolded configuration within the active site. 2. Protonation of the epoxide group by a catalytic acid. 3. Ring formation, during which cation intermediates are stabilized by cation–π interactions with aromatic residues of the active site, followed by migration of the cation out to C20. 4. Skeletal rearrangement via hydride- and methyl-shifts (largely spontaneous) as the proton migrates back to a region of high π-electron density around the B/C rings. 5. Deprotonation by basic residues to quench the final protosteryl cation; the position of the deprotonation determines the OSC product (lanosterol versus cycloartenol). It has been proposed that the ancestral sterol biosynthesis pathway produced cycloartenol as a final product, and that the evolution of the pathway beyond cycloartenol took place only as a result of the rising concentrations of oxygen in the atmosphere following the onset of photosynthesis [PMID 9383366].

Reaction steps:
1. (3S)-2,3-epoxy-2,3-dihydrosqualene => cycloartenol (EC 5.4.99.8; CYCLOARTENOL-SYNTHASE-RXN)
   enzyme: cycloartenol synthase, encoded by Bo7g040410, Bo7g054360, Bo3g086810

Genes (3): Bo7g040410, Bo7g054360, Bo3g086810
